Organism: Arsenicibacter rosenii. Proteins placed by automatic annotation (unreviewed entries).

Member: tRNA (guanine(46)-N(7))-methyltransferase (EC 2.1.1.33). Genes: trmB (BLX24_02240, A0A1S2VRN1)
  guanosine(46) in tRNA + S-adenosyl-L-methionine = N(7)-methylguanosine(46) in tRNA + S-adenosyl-L-homocysteine [RHEA:42708]

Pathway: N(7)-methylguanine-tRNA biosynthesis (trna modification) in Arsenicibacter rosenii.
